Pathway: Phenylpropanoid biosynthesis - Salvia hispanica (chia)
KEGG pathway shis00940
Organism: Salvia hispanica (chia) (Eukaryotes > Plants > Eudicots > Mint family)
Derived from the reference map by orthology, which does not show that the pathway is active here.
Class: Metabolism > Biosynthesis of other secondary metabolites

Phenylpropanoids are a group of plant secondary metabolites derived from phenylalanine and having a wide variety of functions both as structural and signaling molecules. Phenylalanine is first converted to cinnamic acid by deamination. It is followed by hydroxylation and frequent methylation to generate coumaric acid and other acids with a phenylpropane (C6-C3) unit. Reduction of the CoA-activated carboxyl groups of these acids results in the corresponding aldehydes and alcohols. The alcohols are called monolignols, the starting compounds for biosynthesis of lignin.

## Monolignol biosynthesis, phenylalanine/tyrosine => monolignol (module M00039, complete in this genome)
Step 1: L-Phenylalanine => trans-Cinnamate. L-Phenylalanine <=> trans-Cinnamate + Ammonia (R00697, EC 4.3.1.24). Catalysed by phenylalanine ammonia-lyase: 125219905, 125213447, 125204027.
Step 2: trans-Cinnamate => 4-Coumarate. trans-Cinnamate + [Reduced NADPH---hemoprotein reductase] + Oxygen <=> 4-Coumarate + [Oxidized NADPH---hemoprotein reductase] + H2O (R02253, EC 1.14.14.91). Catalysed by trans-cinnamate 4-monooxygenase: 125200968, 125214377.
Step 3: New starting compound: L-Tyrosine => 4-Coumarate. Reaction R00737. No gene is listed for this step.
Step 4: 4-Coumarate => p-Coumaroyl-CoA. ATP + 4-Coumarate + CoA <=> AMP + Diphosphate + p-Coumaroyl-CoA (R01616, EC 6.2.1.12). Catalysed by 4-coumarate--CoA ligase: 125188747, 125190709, 125186721, 125205205, 125216366, 125192495, 125192837, ACOS5 (125193426), 125193655, 125210079, 125196875, 125199515, 125213344, 125214015, 125222862, 125223301.
Step 5: p-Coumaroyl-CoA => 4-Hydroxycinnamyl aldehyde. 4-Hydroxycinnamyl aldehyde + CoA + NADP+ <=> p-Coumaroyl-CoA + NADPH + H+ (R01615, EC 1.2.1.44). Catalysed by cinnamoyl-CoA reductase: 125191244.
Step 6: 4-Hydroxycinnamyl aldehyde => 4-Coumaryl alcohol. 4-Hydroxycinnamyl aldehyde + NADPH + H+ <=> 4-Coumaryl alcohol + NADP+ (R07437, EC 1.1.1.195). Catalysed by cinnamyl-alcohol dehydrogenase: 125185633, 125191014, 125217846, 125193221, 125213380, 125201756; cinnamyl-alcohol dehydrogenase: 125187784, 125193176, 125208425, 125210991, 125200971.
Step 7: From the product of step 4: p-Coumaroyl-CoA => 4-Coumaroylshikimate. p-Coumaroyl-CoA + Shikimate <=> CoA + 4-Coumaroylshikimate (R02416, EC 2.3.1.133). Catalysed by shikimate O-hydroxycinnamoyltransferase: 125185285, 125187306, 125189240, 125187630, 125187827, 125190269, 125188549, 125191195, 125186160, 125186594, 125186595, 125204871, 125204907, 125216230, 125224371, 125191730, 125205588, 125205589, 125205720, 125218058, 125218063, 125218095, 125218112, 125193295, 125193347, 125193545, 125193644, 125207980, 125208061, 125209236, 125209580, 125196354, 125196966, 125197106, 125197183, 125197210, 125199138, GLC (125212208), 125219617, 125219951, 125200699, 125212276, 125212476, 125220498, 125220499, 125202234.
Step 8: 4-Coumaroylshikimate => 5-O-Caffeoylshikimic acid. 4-Coumaroylshikimate + [Reduced NADPH---hemoprotein reductase] + Oxygen <=> 5-O-Caffeoylshikimic acid + [Oxidized NADPH---hemoprotein reductase] + H2O (R06582, EC 1.14.14.96). Catalysed by 5-O-(4-coumaroyl)-D-quinate 3'-monooxygenase: 125189439, 125192111, 125194298, 125194318, 125194375, 125211920, 125213897.
Step 9: 5-O-Caffeoylshikimic acid => Caffeoyl-CoA. 5-O-Caffeoylshikimic acid + CoA <=> Caffeoyl-CoA + Shikimate (R07433, EC 2.3.1.133). Catalysed by shikimate O-hydroxycinnamoyltransferase: 125185285, 125187306, 125189240, 125187630, 125187827, 125190269, 125188549, 125191195, 125186160, 125186594, 125186595, 125204871, 125204907, 125216230, 125224371, 125191730, 125205588, 125205589, 125205720, 125218058, 125218063, 125218095, 125218112, 125193295, 125193347, 125193545, 125193644, 125207980, 125208061, 125209236, 125209580, 125196354, 125196966, 125197106, 125197183, 125197210, 125199138, GLC, 125219617, 125219951, 125200699, 125212276, 125212476, 125220498, 125220499, 125202234.
Step 10: Caffeoyl-CoA => Feruloyl-CoA. S-Adenosyl-L-methionine + Caffeoyl-CoA <=> S-Adenosyl-L-homocysteine + Feruloyl-CoA (R01942, EC 2.1.1.104). Catalysed by caffeoyl-CoA O-methyltransferase: 125215650, 125196018, 125196257, 125196259, 125196797, CCOAOMT1 (125219157), 125199489.
Step 11: Feruloyl-CoA => Coniferyl aldehyde. Coniferyl aldehyde + CoA + NADP+ <=> Feruloyl-CoA + NADPH + H+ (R02193, EC 1.2.1.44). Catalysed by cinnamoyl-CoA reductase: 125191244.
Step 12: Coniferyl aldehyde => Coniferyl alcohol. Coniferyl alcohol + NADP+ <=> Coniferyl aldehyde + NADPH + H+ (R02593, EC 1.1.1.195). Catalysed by cinnamyl-alcohol dehydrogenase: 125185633, 125191014, 125217846, 125193221, 125213380, 125201756; cinnamyl-alcohol dehydrogenase: 125187784, 125193176, 125208425, 125210991, 125200971.
Step 13: From the product of step 11: Coniferyl aldehyde => 5-Hydroxyconiferaldehyde. Coniferyl aldehyde + NADPH + H+ + Oxygen <=> 5-Hydroxyconiferaldehyde + NADP+ + H2O (R06572, EC 1.14.13.-). Catalysed by ferulate-5-hydroxylase: 125209781, 125200894, 125215264.
Step 14: 5-Hydroxyconiferaldehyde => Sinapoyl aldehyde. 5-Hydroxyconiferaldehyde + S-Adenosyl-L-methionine <=> Sinapoyl aldehyde + S-Adenosyl-L-homocysteine (R06576, EC 2.1.1.68). Catalysed by caffeic acid 3-O-methyltransferase / acetylserotonin O-methyltransferase / flavone 3'-O-methyltransferase: 125217723, 125209845, 125197435, 125212956.
Step 15: Sinapoyl aldehyde => Sinapyl alcohol. Sinapyl alcohol + NADP+ <=> Sinapoyl aldehyde + NADPH + H+ (R03918, EC 1.1.1.195). Catalysed by cinnamyl-alcohol dehydrogenase: 125185633, 125191014, 125217846, 125193221, 125213380, 125201756; cinnamyl-alcohol dehydrogenase: 125187784, 125193176, 125208425, 125210991, 125200971.

## Further reactions
  trans-Cinnamate => Cinnamoyl-CoA. ATP + trans-Cinnamate + CoA <=> AMP + Diphosphate + Cinnamoyl-CoA (R02255, EC 6.2.1.12). Catalysed by 4-coumarate--CoA ligase: 125188747, 125190709, 125186721, 125205205, 125216366, 125192495, 125192837, ACOS5, 125193655, 125210079, 125196875, 125199515, 125213344, 125214015, 125222862, 125223301.
  Cinnamoyl-CoA => Cinnamaldehyde. Cinnamaldehyde + CoA + NADP+ <=> Cinnamoyl-CoA + NADPH + H+ (R02506, EC 1.2.1.44). Catalysed by cinnamoyl-CoA reductase: 125191244.
  Cinnamoyl-CoA => p-Coumaroyl-CoA. Cinnamoyl-CoA + [Reduced NADPH---hemoprotein reductase] + Oxygen <=> p-Coumaroyl-CoA + [Oxidized NADPH---hemoprotein reductase] + H2O (R08815, EC 1.14.14.91). Catalysed by trans-cinnamate 4-monooxygenase: 125200968, 125214377.
  p-Coumaroyl-CoA => p-Coumaroyl quinic acid. p-Coumaroyl-CoA + Quinate <=> CoA + p-Coumaroyl quinic acid (R07432, EC 2.3.1.133). Catalysed by shikimate O-hydroxycinnamoyltransferase: 125185285, 125187306, 125189240, 125187630, 125187827, 125190269, 125188549, 125191195, 125186160, 125186594, 125186595, 125204871, 125204907, 125216230, 125224371, 125191730, 125205588, 125205589, 125205720, 125218058, 125218063, 125218095, 125218112, 125193295, 125193347, 125193545, 125193644, 125207980, 125208061, 125209236, 125209580, 125196354, 125196966, 125197106, 125197183, 125197210, 125199138, GLC, 125219617, 125219951, 125200699, 125212276, 125212476, 125220498, 125220499, 125202234.
  p-Coumaroyl quinic acid => Chlorogenate. p-Coumaroyl quinic acid + [Reduced NADPH---hemoprotein reductase] + Oxygen <=> Chlorogenate + [Oxidized NADPH---hemoprotein reductase] + H2O (R04342, EC 1.14.14.96). Catalysed by 5-O-(4-coumaroyl)-D-quinate 3'-monooxygenase: 125189439, 125192111, 125194298, 125194318, 125194375, 125211920, 125213897.
  Chlorogenate => Caffeoyl-CoA. Caffeoyl-CoA + Quinate <=> CoA + Chlorogenate (R01945, EC 2.3.1.133). Catalysed by shikimate O-hydroxycinnamoyltransferase: 125185285, 125187306, 125189240, 125187630, 125187827, 125190269, 125188549, 125191195, 125186160, 125186594, 125186595, 125204871, 125204907, 125216230, 125224371, 125191730, 125205588, 125205589, 125205720, 125218058, 125218063, 125218095, 125218112, 125193295, 125193347, 125193545, 125193644, 125207980, 125208061, 125209236, 125209580, 125196354, 125196966, 125197106, 125197183, 125197210, 125199138, GLC, 125219617, 125219951, 125200699, 125212276, 125212476, 125220498, 125220499, 125202234.
  Caffeoyl-CoA => Caffeic aldehyde. Caffeic aldehyde + CoA + NADP+ <=> Caffeoyl-CoA + NADPH + H+ (R01941, EC 1.2.1.44). Catalysed by cinnamoyl-CoA reductase: 125191244.
  Caffeic aldehyde => Caffeyl alcohol. Caffeic aldehyde + NADPH + H+ <=> Caffeyl alcohol + NADP+ (R06571, EC 1.1.1.195). Catalysed by cinnamyl-alcohol dehydrogenase: 125185633, 125191014, 125217846, 125193221, 125213380, 125201756.
  Caffeyl alcohol => Coniferyl alcohol. Caffeyl alcohol + S-Adenosyl-L-methionine <=> Coniferyl alcohol + S-Adenosyl-L-homocysteine (R06575, EC 2.1.1.68). Catalysed by caffeic acid 3-O-methyltransferase / acetylserotonin O-methyltransferase / flavone 3'-O-methyltransferase: 125217723, 125209845, 125197435, 125212956.
  Coniferyl alcohol => Coniferin. UDP-glucose + Coniferyl alcohol <=> UDP + Coniferin (R02594, EC 2.4.1.111). Catalysed by coniferyl-alcohol glucosyltransferase: UGT72E1 (125211862).
  Coniferyl alcohol <=> Guaiacyl lignin (R02596, EC 1.11.1.7). Catalysed by peroxidase: 125185198, 125186884, 125187330, 125187392, RHS18 (125187714), 125187985, 125189958, 125191025, 125191101, 125215717, 125216083, PRX52 (125216147), 125192123, 125205229, 125192948, 125218211, 125193262, 125193268, 125193731, 125207133, 125193828, 125207467, 125194584, 125194587, 125195027, 125195223, 125208052, 125208305, 125196708, 125196775, 125210533, 125197466, 125211466, 125198975, 125211688, 125211690, 125211795, 125211798, 125212014, 125219722, 125219871, 125220054, 125200438, 125212379, 125220073, 125220297, 125221354, 125201231, 125213251, 125213435, PRXR1 (125201522), 125213611, 125213803, 125213865, 125202024, 125202075, 125202392, 125214490, 125222649, 125222788, 125203159, 125203514, 125214568, 125214794, 125203811, 125204121, 125204281, 125223964; peroxiredoxin 6: PER1 (125192611).
  Coniferyl alcohol => 5-Hydroxyconiferyl alcohol. Coniferyl alcohol + NADPH + H+ + Oxygen <=> 5-Hydroxyconiferyl alcohol + NADP+ + H2O (R06573, EC 1.14.13.-). Catalysed by ferulate-5-hydroxylase: 125209781, 125200894, 125215264.
  5-Hydroxyconiferyl alcohol => Sinapyl alcohol. 5-Hydroxyconiferyl alcohol + S-Adenosyl-L-methionine <=> Sinapyl alcohol + S-Adenosyl-L-homocysteine (R06577, EC 2.1.1.68). Catalysed by caffeic acid 3-O-methyltransferase / acetylserotonin O-methyltransferase / flavone 3'-O-methyltransferase: 125217723, 125209845, 125197435, 125212956.
  Sinapyl alcohol => Syringin. UDP-glucose + Sinapyl alcohol <=> UDP + Syringin (R03605, EC 2.4.1.111). Catalysed by coniferyl-alcohol glucosyltransferase: UGT72E1.
  Sinapyl alcohol <=> Syringyl lignin (R03919, EC 1.11.1.7). Catalysed by peroxidase: 125185198, 125186884, 125187330, 125187392, RHS18, 125187985, 125189958, 125191025, 125191101, 125215717, 125216083, PRX52, 125192123, 125205229, 125192948, 125218211, 125193262, 125193268, 125193731, 125207133, 125193828, 125207467, 125194584, 125194587, 125195027, 125195223, 125208052, 125208305, 125196708, 125196775, 125210533, 125197466, 125211466, 125198975, 125211688, 125211690, 125211795, 125211798, 125212014, 125219722, 125219871, 125220054, 125200438, 125212379, 125220073, 125220297, 125221354, 125201231, 125213251, 125213435, PRXR1, 125213611, 125213803, 125213865, 125202024, 125202075, 125202392, 125214490, 125222649, 125222788, 125203159, 125203514, 125214568, 125214794, 125203811, 125204121, 125204281, 125223964; peroxiredoxin 6: PER1.
  5-Hydroxyconiferyl alcohol <=> 5-Hydroxy-guaiacyl lignin (R07443, EC 1.11.1.7). Catalysed by peroxidase: 125185198, 125186884, 125187330, 125187392, RHS18, 125187985, 125189958, 125191025, 125191101, 125215717, 125216083, PRX52, 125192123, 125205229, 125192948, 125218211, 125193262, 125193268, 125193731, 125207133, 125193828, 125207467, 125194584, 125194587, 125195027, 125195223, 125208052, 125208305, 125196708, 125196775, 125210533, 125197466, 125211466, 125198975, 125211688, 125211690, 125211795, 125211798, 125212014, 125219722, 125219871, 125220054, 125200438, 125212379, 125220073, 125220297, 125221354, 125201231, 125213251, 125213435, PRXR1, 125213611, 125213803, 125213865, 125202024, 125202075, 125202392, 125214490, 125222649, 125222788, 125203159, 125203514, 125214568, 125214794, 125203811, 125204121, 125204281, 125223964; peroxiredoxin 6: PER1.
  Caffeic aldehyde => Coniferyl aldehyde. Caffeic aldehyde + S-Adenosyl-L-methionine <=> Coniferyl aldehyde + S-Adenosyl-L-homocysteine (R06574, EC 2.1.1.68). Catalysed by caffeic acid 3-O-methyltransferase / acetylserotonin O-methyltransferase / flavone 3'-O-methyltransferase: 125217723, 125209845, 125197435, 125212956.
  Coniferyl aldehyde => Ferulate. Coniferyl aldehyde + H2O + NAD+ <=> Ferulate + NADH + H+ (R05700, EC 1.2.1.68). Catalysed by coniferyl-aldehyde dehydrogenase: 125190053, ALDH2C4 (125195646), 125219580, 125223209, 125223932.
  Ferulate => Feruloyl-CoA. ATP + Ferulate + CoA <=> AMP + Diphosphate + Feruloyl-CoA (R02194, EC 6.2.1.12). Catalysed by 4-coumarate--CoA ligase: 125188747, 125190709, 125186721, 125205205, 125216366, 125192495, 125192837, ACOS5, 125193655, 125210079, 125196875, 125199515, 125213344, 125214015, 125222862, 125223301.
  5-Hydroxyferuloyl-CoA => 5-Hydroxyconiferaldehyde. 5-Hydroxyferuloyl-CoA + NADPH + H+ <=> 5-Hydroxyconiferaldehyde + CoA + NADP+ (R06569, EC 1.2.1.44). Catalysed by cinnamoyl-CoA reductase: 125191244.
  5-Hydroxyconiferaldehyde => 5-Hydroxyconiferyl alcohol. 5-Hydroxyconiferaldehyde + NADPH + H+ <=> 5-Hydroxyconiferyl alcohol + NADP+ (R06570, EC 1.1.1.195). Catalysed by cinnamyl-alcohol dehydrogenase: 125185633, 125191014, 125217846, 125193221, 125213380, 125201756; cinnamyl-alcohol dehydrogenase: 125187784, 125193176, 125208425, 125210991, 125200971.
  5-Hydroxyferuloyl-CoA => Sinapoyl-CoA. 5-Hydroxyferuloyl-CoA + S-Adenosyl-L-methionine <=> Sinapoyl-CoA + S-Adenosyl-L-homocysteine (R06578, EC 2.1.1.104). Catalysed by caffeoyl-CoA O-methyltransferase: 125215650, 125196018, 125196257, 125196259, 125196797, CCOAOMT1, 125199489.
  Sinapoyl-CoA => Sinapoyl aldehyde. Sinapoyl aldehyde + CoA + NADP+ <=> Sinapoyl-CoA + NADPH + H+ (R02220, EC 1.2.1.44). Catalysed by cinnamoyl-CoA reductase: 125191244.
  Sinapoyl aldehyde => Sinapate. Sinapoyl aldehyde + NAD+ + H2O <=> Sinapate + NADH + H+ (R07441, EC 1.2.1.68). Catalysed by coniferyl-aldehyde dehydrogenase: 125190053, ALDH2C4, 125219580, 125223209, 125223932.
  Sinapate => Sinapoyl-CoA. ATP + Sinapate + CoA <=> AMP + Diphosphate + Sinapoyl-CoA (R02221, EC 6.2.1.12). Catalysed by 4-coumarate--CoA ligase: 125188747, 125190709, 125186721, 125205205, 125216366, 125192495, 125192837, ACOS5, 125193655, 125210079, 125196875, 125199515, 125213344, 125214015, 125222862, 125223301.
  Sinapoyl aldehyde => Sinapate. Sinapoyl aldehyde + NADP+ + H2O <=> Sinapate + NADPH + H+ (R07442, EC 1.2.1.68). Catalysed by coniferyl-aldehyde dehydrogenase: 125190053, ALDH2C4, 125219580, 125223209, 125223932.
  Ferulate => 5-Hydroxyferulic acid. Ferulate + NADPH + H+ + Oxygen <=> 5-Hydroxyferulic acid + NADP+ + H2O (R07440, EC 1.14.13.-). Catalysed by ferulate-5-hydroxylase: 125209781, 125200894, 125215264.
  5-Hydroxyferulic acid => Sinapate. S-Adenosyl-L-methionine + 5-Hydroxyferulic acid <=> S-Adenosyl-L-homocysteine + Sinapate (R02379, EC 2.1.1.68). Catalysed by caffeic acid 3-O-methyltransferase / acetylserotonin O-methyltransferase / flavone 3'-O-methyltransferase: 125217723, 125209845, 125197435, 125212956.
  5-Hydroxyferulic acid => 5-Hydroxyferuloyl-CoA. 5-Hydroxyferulic acid + CoA + ATP <=> 5-Hydroxyferuloyl-CoA + AMP + Diphosphate (R06583, EC 6.2.1.12). Catalysed by 4-coumarate--CoA ligase: 125188747, 125190709, 125186721, 125205205, 125216366, 125192495, 125192837, ACOS5, 125193655, 125210079, 125196875, 125199515, 125213344, 125214015, 125222862, 125223301.
  Coniferyl aldehyde => Ferulate. Coniferyl aldehyde + H2O + NADP+ <=> Ferulate + NADPH + H+ (R05701, EC 1.2.1.68). Catalysed by coniferyl-aldehyde dehydrogenase: 125190053, ALDH2C4, 125219580, 125223209, 125223932.
  Caffeate => Caffeoyl-CoA. ATP + Caffeate + CoA <=> AMP + Diphosphate + Caffeoyl-CoA (R01943, EC 6.2.1.12). Catalysed by 4-coumarate--CoA ligase: 125188747, 125190709, 125186721, 125205205, 125216366, 125192495, 125192837, ACOS5, 125193655, 125210079, 125196875, 125199515, 125213344, 125214015, 125222862, 125223301.
  Caffeate => Ferulate. S-Adenosyl-L-methionine + Caffeate <=> S-Adenosyl-L-homocysteine + Ferulate (R03366, EC 2.1.1.68). Catalysed by caffeic acid 3-O-methyltransferase / acetylserotonin O-methyltransferase / flavone 3'-O-methyltransferase: 125217723, 125209845, 125197435, 125212956.
  4-Coumaryl alcohol => 4-Hydroxycinnamyl alcohol 4-D-glucoside. UDP-glucose + 4-Coumaryl alcohol <=> UDP + 4-Hydroxycinnamyl alcohol 4-D-glucoside (R04005, EC 2.4.1.111). Catalysed by coniferyl-alcohol glucosyltransferase: UGT72E1.
  4-Coumaryl alcohol <=> p-Hydroxyphenyl lignin (R04007, EC 1.11.1.7). Catalysed by peroxidase: 125185198, 125186884, 125187330, 125187392, RHS18, 125187985, 125189958, 125191025, 125191101, 125215717, 125216083, PRX52, 125192123, 125205229, 125192948, 125218211, 125193262, 125193268, 125193731, 125207133, 125193828, 125207467, 125194584, 125194587, 125195027, 125195223, 125208052, 125208305, 125196708, 125196775, 125210533, 125197466, 125211466, 125198975, 125211688, 125211690, 125211795, 125211798, 125212014, 125219722, 125219871, 125220054, 125200438, 125212379, 125220073, 125220297, 125221354, 125201231, 125213251, 125213435, PRXR1, 125213611, 125213803, 125213865, 125202024, 125202075, 125202392, 125214490, 125222649, 125222788, 125203159, 125203514, 125214568, 125214794, 125203811, 125204121, 125204281, 125223964; peroxiredoxin 6: PER1.
  5-O-Caffeoylshikimic acid => Caffeate. 5-O-Caffeoylshikimic acid + H2O <=> Caffeate + Shikimate (R10701, EC 3.1.1.-). Catalysed by caffeoylshikimate esterase: 125188215, 125188488, 125205675, 125193637, LYSOPL2 (125207771), 125210913, 125212271, 125202719, 125224322.

## Modules complete in this genome
  Flavanone biosynthesis, phenylalanine => naringenin (M00137)
  Monolignol biosynthesis, phenylalanine/tyrosine => monolignol (M00039)
